A KEGG organism pathway
Organism: Pendulispora rubella (Prokaryotes > Bacteria > Myxococcota > Pendulispora)
Projected from a reference pathway through KEGG orthologs, so not all of it need apply to this organism.

[Genes]
  LVJ94_28215: 16S ribosomal RNA [K01977]
  LVJ94_37865: 16S ribosomal RNA [K01977]
  LVJ94_47585: 16S ribosomal RNA [K01977]
  LVJ94_28200: 23S ribosomal RNA [K01980]
  LVJ94_37850: 23S ribosomal RNA [K01980]
  LVJ94_47600: 23S ribosomal RNA [K01980]
  rrf (LVJ94_28195): (GenBank) 5S ribosomal RNA [K01985]
  rrf (LVJ94_37845): (GenBank) 5S ribosomal RNA [K01985]
  rrf (LVJ94_47605): (GenBank) 5S ribosomal RNA [K01985]
  LVJ94_04670: S1 RNA-binding domain-containing protein [K02945]
  LVJ94_20855: S1 RNA-binding domain-containing protein [K02945]
  LVJ94_22960: 30S ribosomal protein S1 [K02945]
  rpsB (LVJ94_16145): (GenBank) 30S ribosomal protein S2 [K02967]
  rpsC (LVJ94_38400): (GenBank) 30S ribosomal protein S3 [K02982]
  rpsD (LVJ94_40405): (GenBank) 30S ribosomal protein S4 [K02986]
  rpsE (LVJ94_38345): (GenBank) 30S ribosomal protein S5 [K02988]
  rpsF (LVJ94_18185): (GenBank) 30S ribosomal protein S6 [K02990]
  rpsG (LVJ94_38495): (GenBank) 30S ribosomal protein S7 [K02992]
  rpsH (LVJ94_38360): (GenBank) 30S ribosomal protein S8 [K02994]
  rpsI (LVJ94_04430): (GenBank) 30S ribosomal protein S9 [K02996]
  rpsJ (LVJ94_38480): (GenBank) 30S ribosomal protein S10 [K02946]
  rpsK (LVJ94_38305): (GenBank) 30S ribosomal protein S11 [K02948]
  rpsL (LVJ94_38500): (GenBank) 30S ribosomal protein S12 [K02950]
  rpsM (LVJ94_38310): (GenBank) 30S ribosomal protein S13 [K02952]
  LVJ94_38365: type Z 30S ribosomal protein S14 [K02954]
  rpsO (LVJ94_11645): (GenBank) 30S ribosomal protein S15 [K02956]
  rpsP (LVJ94_16630): (GenBank) 30S ribosomal protein S16 [K02959]
  rpsQ (LVJ94_38385): (GenBank) 30S ribosomal protein S17 [K02961]
  rpsR (LVJ94_18190): (GenBank) 30S ribosomal protein S18 [K02963]
  rpsS (LVJ94_38460): (GenBank) 30S ribosomal protein S19 [K02965]
  rpsT (LVJ94_37880): (GenBank) 30S ribosomal protein S20 [K02968]
  rpsU (LVJ94_15630): (GenBank) 30S ribosomal protein S21 [K02970]
  rplA (LVJ94_38650): (GenBank) 50S ribosomal protein L1 [K02863]
  rplB (LVJ94_38465): (GenBank) 50S ribosomal protein L2 [K02886]
  rplC (LVJ94_24355): (GenBank) 50S ribosomal protein L3 [K02906]
  rplD (LVJ94_38475): (GenBank) 50S ribosomal protein L4 [K02926]
  rplE (LVJ94_38370): (GenBank) 50S ribosomal protein L5 [K02931]
  rplF (LVJ94_38355): (GenBank) 50S ribosomal protein L6 [K02933]
  rplI (LVJ94_18195): (GenBank) 50S ribosomal protein L9 [K02939]
  rplJ (LVJ94_38645): (GenBank) 50S ribosomal protein L10 [K02864]
  rplK (LVJ94_38655): (GenBank) 50S ribosomal protein L11 [K02867]
  rplL (LVJ94_38640): (GenBank) 50S ribosomal protein L7/L12 [K02935]
  rplM (LVJ94_04425): (GenBank) 50S ribosomal protein L13 [K02871]
  rplN (LVJ94_38380): (GenBank) 50S ribosomal protein L14 [K02874]
  rplO (LVJ94_38335): (GenBank) 50S ribosomal protein L15 [K02876]
  rplP (LVJ94_38395): (GenBank) 50S ribosomal protein L16 [K02878]
  rplR (LVJ94_38350): (GenBank) 50S ribosomal protein L18 [K02881]
  rplS (LVJ94_38030): (GenBank) 50S ribosomal protein L19 [K02884]
  rplT (LVJ94_08435): (GenBank) 50S ribosomal protein L20 [K02887]
  rplU (LVJ94_52325): (GenBank) 50S ribosomal protein L21 [K02888]
  rplV (LVJ94_38405): (GenBank) 50S ribosomal protein L22 [K02890]
  LVJ94_38470: 50S ribosomal protein L23 [K02892]
  rplX (LVJ94_38375): (GenBank) 50S ribosomal protein L24 [K02895]
  LVJ94_18175: 50S ribosomal protein L25 [K02897]
  rpmA (LVJ94_52320): (GenBank) 50S ribosomal protein L27 [K02899]
  rpmB (LVJ94_30760): (GenBank) 50S ribosomal protein L28 [K02902]
  rpmC (LVJ94_38390): (GenBank) 50S ribosomal protein L29 [K02904]
  rpmD (LVJ94_38340): (GenBank) 50S ribosomal protein L30 [K02907]
  rpmE (LVJ94_24290): (GenBank) 50S ribosomal protein L31 [K02909]
  rpmF (LVJ94_12765): (GenBank) 50S ribosomal protein L32 [K02911]
  rpmG (LVJ94_13555): (GenBank) 50S ribosomal protein L33 [K02913]
  rpmG (LVJ94_36360): (GenBank) 50S ribosomal protein L33 [K02913]
  rpmG (LVJ94_38675): (GenBank) 50S ribosomal protein L33 [K02913]
  rpmH (LVJ94_40655): (GenBank) 50S ribosomal protein L34 [K02914]
  rpmI (LVJ94_08430): (GenBank) 50S ribosomal protein L35 [K02916]
  rpmJ (LVJ94_38315): (GenBank) 50S ribosomal protein L36 [K02919]

This pathway is Ribosome - Pendulispora rubella.
KEGG pathway prue03010
Class: Genetic Information Processing > Translation
